EMBL GEMs Streptomyces pathocidini NRRL B 24287: 4 hydroxyphenylacetate catabolism
Organism: Streptomyces pathocidini NRRL B 24287
5 reactions and 3 genes.
The model file names no subsystems; reactions are grouped by the subsystem or pathway that their identifiers have in BiGG, VMH, KEGG or MetaCyc, so a group may be only a fragment of its pathway.

- H+ + NADH + O2 + 4-Hydroxyphenylacetate → H2O + NAD+ + 3-4-Dihydroxyphenylacetate in the cytosol. 4 hydroxyphenylacetate 3 monooxygenase nadh (EC 1.14.14.9), encoded by WP_079101240.1.
- O2 + 3-4-Dihydroxyphenylacetate → H+ + 2-Hydroxy-5-carboxymethylmuconate-Semialdehyde in the cytosol. 3 4 dihydroxyphenylacetate 2 3 dioxygenase (EC 1.13.11.15), no gene assigned.
- H2O + NAD+ + 2-Hydroxy-5-carboxymethylmuconate-Semialdehyde → 2 H+ + NADH + 5-Carboxymethyl-2-hydroxymuconate in the cytosol. 4 carboxy 2 hydroxymuconate 6 semialdehyde dehydrogenase (EC 1.2.1.60), no gene assigned.
- 5-Carboxymethyl-2-hydroxymuconate → 5-Carboxy-2-oxohept-3-enedioate in the cytosol. 5 carboxymethyl 2 hydroxymuconate delta isomerase (EC 5.3.3.10), no gene assigned.
- H+ + 5-Carboxy-2-oxohept-3-enedioate → CO2 + 2-Hydroxyhepta-2-4-dienedioate in the cytosol. 5 carboxy 2 oxohept 3 enedioate decarboxylation, encoded by WP_055471415.1 or WP_055473985.1.